External stimuli response > symbiont > symbiosis signalling pathway > LysM receptor kinase (NFR1/LYK3)
Beta vulgaris, MapMan bin assignment (PLAZA 5.0)

Identifier: 26.10.1.1
Parent bin: External stimuli response > symbiont > symbiosis signalling pathway

Genes assigned to this bin (3):
- EL10Ac1g02163
- EL10Ac6g14874
- EL10Ac6g14363
